RNA biosynthesis > transcriptional regulation > AP2/ERF  transcription factor superfamily > transcription factor (APD1)
Vaccinium macrocarpon, MapMan bin assignment (PLAZA 5.0)

Identifier: 15.5.7.4
Parent bin: RNA biosynthesis > transcriptional regulation > AP2/ERF  transcription factor superfamily

Genes assigned to this bin (2):
- vmacro02784
- vmacro14736
